# BnaC02g37090D targets

Organism: Brassica napus
Source: PlantRegMap
Method: promoter motif matches that lie in conserved elements or pass the FunTFBS conservation filter

Targets with a functional binding site (FunTFBS) (44):
BnaA01g00810D, BnaA01g02650D, BnaA01g22790D, BNAA01G30280D, BnaA01g33280D, BnaA02g32600D, BnaA03g23910D, BnaA03g27690D, BnaA03g27700D, BnaA03g36520D, BnaA03g55110D, BnaA03g58400D, BnaA04g01050D, BnaA05g06480D, BnaA05g16020D, BnaA05g24590D, BnaA06g12680D, BNAA07G03580D, BnaA08g07110D, BnaA08g24930D, BnaA08g29930D, BnaA09g03040D, BnaA09g05820D, BnaA09g29220D, BnaA09g32410D,
BnaA09g46070D, BnaC01g43430D, BnaC03g21130D, BnaC03g28450D, BnaC03g32700D, BnaC03g32710D, BnaC05g22380D, BnaC07g09970D, BnaC07g24430D, BnaC07g45050D, BnaC08g07960D, BnaC08g12090D, BnaC08g43680D, BnaC09g03780D, BnaCnng03320D, BnaCnng03330D, BnaCnng32630D, BnaCnng66260D, BnaCnng76270D
